Protein homeostasis > proteolysis > cysteine-type peptidase activities > C50-class protease separase (AESP)
Allium sativum, MapMan bin assignment (PLAZA 5.0)

Identifier: 19.4.1.6
Parent bin: Protein homeostasis > proteolysis > cysteine-type peptidase activities

Genes assigned to this bin (1):
- Asa6G04020
